Cytoskeleton organisation > microtubular network > microtubule dynamics
Brassica oleracea, MapMan bin assignment (PLAZA 5.0)

Identifier: 20.1.5
Parent bin: Cytoskeleton organisation > microtubular network
Child terms with annotated genes: Cytoskeleton organisation > microtubular network > microtubule dynamics > microtubule (MT) plus-end-tracking (17); Cytoskeleton organisation > microtubular network > microtubule dynamics > microtubule-stabilizing factor (WDL) (13); Cytoskeleton organisation > microtubular network > microtubule dynamics > microtubule growth pause state regulator (SPR2) (2); Cytoskeleton organisation > microtubular network > microtubule dynamics > cortical microtubule organisation (18)

Cytoskeleton organisation > microtubular network > microtubule dynamics > microtubule (MT) plus-end-tracking (17):
BolC1t01749H, BolC1t05919H, BolC2t06710H, BolC2t08684H, BolC2t11248H, BolC2t12281H, BolC3t16260H, BolC3t18688H, BolC3t19488H, BolC3t20756H, BolC4t28061H, BolC7t42961H, BolC7t43917H, BolC8t50462H, BolC9t54002H, BolC9t56004H, BolC9t58988H

Cytoskeleton organisation > microtubular network > microtubule dynamics > microtubule-stabilizing factor (WDL) (13):
BolC1t00659H, BolC1t04049H, BolC3t14711H, BolC3t15923H, BolC3t16394H, BolC3t21047H, BolC4t22862H, BolC5t32726H, BolC5t34917H, BolC6t39563H, BolC7t44557H, BolC7t46362H, BolC9t56203H

Cytoskeleton organisation > microtubular network > microtubule dynamics > microtubule growth pause state regulator (SPR2) (2):
BolC1t02254H, BolC5t32049H

Cytoskeleton organisation > microtubular network > microtubule dynamics > cortical microtubule organisation (18):
BolC4t25829H, BolC2t09910H, BolC3t20398H, BolC5t34852H, BolC5t30996H, BolC8t52511H, BolC6t40181H, BolC5t29442H, BolC2t12165H, BolC7t45486H, BolC1t01226H, BolC4t23336H, BolC5t34025H, BolC8t49855H, BolC4t24383H, BolC8t47676H, BolC3t17338H, BolC2t07695H
